Adenosylcobalamin biosynthesis in Oryzomonas japonica

Class: Cofactor biosynthesis. Proteins placed by automatic annotation (unreviewed entries).

Sub-pathway: cob(II)yrinate a,c-diamide from sirohydrochlorin (anaerobic route)
Step 6 of 10: cobalt-precorrin-5B (C(1))-methyltransferase (EC 2.1.1.195). Genes: cbiD (F6V25_08410, A0A7J4ZSN8)
  Co-precorrin-5B + S-adenosyl-L-methionine = Co-precorrin-6A + S-adenosyl-L-homocysteine [RHEA:26285]
Step 10 of 10: cobyrinate a,c-diamide synthase (glutamine-hydrolyzing) (EC 6.3.5.11). Genes: cbiA (F6V25_06055, A0A7J4ZRU0)
  cob(II)yrinate + 2 L-glutamine + 2 ATP + 2 H2O = cob(II)yrinate a,c diamide + 2 L-glutamate + 2 ADP + 2 phosphate + 2 H(+) [RHEA:26289]

Sub-pathway: adenosylcobalamin from cob(II)yrinate a,c-diamide
Step 2 of 7: corrinoid adenosyltransferase (EC 2.5.1.17). Genes: cobO (F6V25_14140, A0A7J4ZNE6)
  2 cob(II)yrinate a,c diamide + reduced [electron-transfer flavoprotein] + 2 ATP = 2 adenosylcob(III)yrinate a,c-diamide + 2 triphosphate + oxidized [electron-transfer flavoprotein] + 3 H(+) [RHEA:11528]
  2 cob(II)alamin + reduced [electron-transfer flavoprotein] + 2 ATP = 2 adenosylcob(III)alamin + 2 triphosphate + oxidized [electron-transfer flavoprotein] + 3 H(+) [RHEA:28671]
Step 5 of 7: adenosylcobinamide-phosphate guanylyltransferase (EC 2.7.7.62); adenosylcobinamide kinase (EC 2.7.1.156). Genes: cobU (F6V25_06235, A0A7J4ZSL3)
  adenosylcob(III)inamide phosphate + GTP + H(+) = adenosylcob(III)inamide-GDP + diphosphate [RHEA:22712]
  adenosylcob(III)inamide + GTP = adenosylcob(III)inamide phosphate + GDP + H(+) [RHEA:15765]
  adenosylcob(III)inamide + ATP = adenosylcob(III)inamide phosphate + ADP + H(+) [RHEA:15769]
Step 7 of 7: adenosylcobinamide-GDP ribazoletransferase (EC 2.7.8.26). Genes: cobS (F6V25_06215, A0A7J4ZRZ5)
  alpha-ribazole + adenosylcob(III)inamide-GDP = adenosylcob(III)alamin + GMP + H(+) [RHEA:16049]
  alpha-ribazole 5'-phosphate + adenosylcob(III)inamide-GDP = adenosylcob(III)alamin 5'-phosphate + GMP + H(+) [RHEA:23560]

Not placed at a step:
Member: threonine-phosphate decarboxylase (EC 4.1.1.81). Genes: F6V25_06515 (A0A7J4ZSC7)
  O-phospho-L-threonine + H(+) = (R)-1-aminopropan-2-yl phosphate + CO2 [RHEA:11492]
Other members. Genes: cobM (F6V25_13265, A0A7J4ZP03), F6V25_08415 (A0A7J4ZRC2), cbiM (F6V25_06075, A0A7J4ZS23), cobQ (F6V25_06525, A0A7J4ZS67), cobD (F6V25_06520, A0A7J4ZST7), cbiE (F6V25_01475, A0A7J4ZV63), cobI (F6V25_01480, A0A7J4ZVG4)
